Pathway: Base excision repair - Adhaeretor mobilis
KEGG pathway amob03410
Organism: Adhaeretor mobilis (Prokaryotes > Bacteria > Planctomycetota > Adhaeretor)
Genes are placed on KEGG's reference pathway by orthology. The organism may not use every step.
Class: Genetic Information Processing > Replication and repair

Base excision repair (BER) is the predominant DNA damage repair pathway for the processing of small base lesions, derived from oxidation and alkylation damages. BER is normally defined as DNA repair initiated by lesion-specific DNA glycosylases and completed by either of the two sub-pathways: short-patch BER where only one nucleotide is replaced and long-patch BER where 2-13 nucleotides are replaced. Each sub-pathway of BER relies on the formation of protein complexes that assemble at the site of the DNA lesion and facilitate repair in a coordinated fashion. This process of complex formation appears to provide an increase in specificity and efficiency to the BER pathway, thereby facilitating the maintenance of genome integrity by preventing the accumulation of highly toxic repair intermediates.

Genes
- pdg (HG15A2_18430): Ultraviolet N-glycosylase/AP lyase [K10773; EC 3.2.2.-, 4.2.99.18]
- HG15A2_47520: Uracil DNA glycosylase superfamily protein [K10800; EC 3.2.2.-]
- yfhQ (HG15A2_07640): putative A/G-specific adenine glycosylase YfhQ [K03575; EC 3.2.2.31]
- mutM (HG15A2_36500): Formamidopyrimidine-DNA glycosylase [K10563; EC 3.2.2.23, 4.2.99.18]
- nei1_1 (HG15A2_00980): Endonuclease 8 1 [K05522; EC 3.2.2.-, 4.2.99.18]
- nei1_2 (HG15A2_01510): Endonuclease 8 1 [K05522; EC 3.2.2.-, 4.2.99.18]
- nei (HG15A2_36750): Endonuclease 8 [K05522; EC 3.2.2.-, 4.2.99.18]
- tag (HG15A2_43980): DNA-3-methyladenine glycosylase 1 [K01246; EC 3.2.2.20]
- HG15A2_10000: Uracil DNA glycosylase superfamily protein [K21929; EC 3.2.2.27]
- nfo (HG15A2_27180): Endonuclease 4 [K01151; EC 3.1.21.2]
- polA (HG15A2_30020): DNA polymerase I [K02335; EC 2.7.7.7]
- recJ (HG15A2_13890): Single-stranded-DNA-specific exonuclease RecJ [K07462; EC 3.1.-.-]
- ligA (HG15A2_13500): DNA ligase [K01972; EC 6.5.1.2]
